Toluene degradation - Paraburkholderia fungorum
KEGG pathway bfn00623
Organism: Paraburkholderia fungorum (Prokaryotes > Bacteria > Betaproteobacteria > Paraburkholderia)
The steps and any description are KEGG's general ones. This genome's genes are matched to them by orthology.
Class: Metabolism > Xenobiotics biodegradation and metabolism

Reactions
Benzaldehyde => Benzoate. Benzaldehyde + NAD+ + H2O <=> Benzoate + NADH + H+ (R01419, EC 1.2.1.28). Catalysed by benzaldehyde dehydrogenase (NAD): OI25_5083.
3-Hydroxybenzaldehyde => 3-Hydroxybenzoate. 3-Hydroxybenzaldehyde + NAD+ + H2O <=> 3-Hydroxybenzoate + NADH + H+ (R07667, EC 1.2.1.28). Catalysed by benzaldehyde dehydrogenase (NAD): OI25_5083.
4-Cresol => 4-Hydroxybenzaldehyde. 4-Cresol + 4 Oxidized azurin + H2O <=> 4-Hydroxybenzaldehyde + 4 Reduced azurin + 4 H+ (R02675, EC 1.17.9.1). Catalysed by 4-cresol dehydrogenase (hydroxylating) flavoprotein subunit: pchF (OI25_3960).
4-Hydroxybenzaldehyde => 4-Hydroxybenzoate. 4-Hydroxybenzaldehyde + NAD+ + H2O <=> 4-Hydroxybenzoate + NADH + H+ (R01293, EC 1.2.1.28). Catalysed by benzaldehyde dehydrogenase (NAD): OI25_5083.
4-Methylcatechol => 3-Methyl-cis,cis-hexadienedioate. 4-Methylcatechol + Oxygen <=> 3-Methyl-cis,cis-hexadienedioate (R05299, EC 1.13.11.1). Catalysed by catechol 1,2-dioxygenase: catA (OI25_3699).
3-Methyl-cis,cis-hexadienedioate => 4-Methylmuconolactone. 4-Methylmuconolactone <=> 3-Methyl-cis,cis-hexadienedioate (R05300, EC 5.5.1.1). Catalysed by muconate cycloisomerase: OI25_3700.
3-Methyl-cis,cis-hexadienedioate <=> 3-Methylmuconolactone (R09229, EC 5.5.1.1). Catalysed by muconate cycloisomerase: OI25_3700.
3-Chloro-2-methyldienelactone => 3-Chloro-2-methylmaleylacetate. 3-Chloro-2-methyldienelactone + H2O <=> 3-Chloro-2-methylmaleylacetate (R09220, EC 3.1.1.45). Catalysed by carboxymethylenebutenolidase: OI25_5243.
2-Chloro-5-methyl-cis-dienelactone => 2-Chloro-5-methylmaleylacetate. 2-Chloro-5-methyl-cis-dienelactone + H2O <=> 2-Chloro-5-methylmaleylacetate (R09222, EC 3.1.1.45). Catalysed by carboxymethylenebutenolidase: OI25_5243.
2-Chloro-5-methylmaleylacetate => 5-Methylmaleylacetate. 2-Chloro-5-methylmaleylacetate + NADH + H+ <=> 5-Methylmaleylacetate + NAD+ + Hydrochloric acid (R09223, EC 1.3.1.32). Catalysed by maleylacetate reductase: OI25_125.
5-Methylmaleylacetate => 2-Methyl-3-oxoadipate. 5-Methylmaleylacetate + NADH + H+ <=> 2-Methyl-3-oxoadipate + NAD+ (R09224, EC 1.3.1.32). Catalysed by maleylacetate reductase: OI25_125.
2,4-Dimethylphenol => 4-Hydroxy-3-methylbenzaldehyde. 2,4-Dimethylphenol + 4 Oxidized azurin + H2O <=> 4-Hydroxy-3-methylbenzaldehyde + 4 Reduced azurin + 4 H+ (R11194, EC 1.17.9.1). Catalysed by 4-cresol dehydrogenase (hydroxylating) flavoprotein subunit: pchF.
